Lipid IV(A) biosynthesis in Bradyrhizobium betae

Class: Glycolipid biosynthesis. Proteins placed by automatic annotation (unreviewed entries).

Sub-pathway: lipid IV(A) from (3R)-3-hydroxytetradecanoyl-[acyl-carrier-protein] and UDP-N-acetyl-alpha-D-glucosamine
Step 2 of 6: UDP-3-O-acyl-N-acetylglucosamine deacetylase (EC 3.5.1.108). Genes: lpxC (B5V03_22370, A0A4V1P5J5)
  a UDP-3-O-[(3R)-3-hydroxyacyl]-N-acetyl-alpha-D-glucosamine + H2O = a UDP-3-O-[(3R)-3-hydroxyacyl]-alpha-D-glucosamine + acetate [RHEA:67816]
Step 6 of 6: tetraacyldisaccharide 4'-kinase (EC 2.7.1.130). Genes: lpxK (B5V03_39895, A0A4Q1UJ54)
  a lipid A disaccharide + ATP = a lipid IVA + ADP + H(+) [RHEA:67840]
